# Cyanoamino acid metabolism - Metamycoplasma faucium
KEGG pathway mfau00460
Organism: Metamycoplasma faucium (Prokaryotes > Bacteria > Mycoplasmatota > Metamycoplasma)
Projected from a reference pathway through KEGG orthologs, so not all of it need apply to this organism.
Only part of this genome's gene assignments is listed here.
Class: Metabolism > Metabolism of other amino acids

## Reactions
  Glycine <=> L-Serine. 5,10-Methylenetetrahydrofolate + Glycine + H2O <=> Tetrahydrofolate + L-Serine (R00945, EC 2.1.2.1). Catalysed by glycine hydroxymethyltransferase: LQ356_00435.
